A KEGG organism pathway
Organism: Gracilinanus agilis (agile gracile opossum) (Eukaryotes > Animals > Mammals > Didelphimorphia)
Derived from the reference map by orthology, which does not show that the pathway is active here.

[Reactions]
* 1D-myo-Inositol 3-phosphate => myo-Inositol. 1D-myo-Inositol 3-phosphate + H2O <=> myo-Inositol + Orthophosphate (R01187, EC 3.1.3.25). Catalysed by myo-inositol-1(or 4)-monophosphatase: IMPA1 (123231648), IMPA2 (123239639).
* myo-Inositol + CDP-diacylglycerol => 1-Phosphatidyl-D-myo-inositol. CDP-diacylglycerol + myo-Inositol <=> CMP + 1-Phosphatidyl-D-myo-inositol (R01802, EC 2.7.8.11). Catalysed by CDP-diacylglycerol--inositol 3-phosphatidyltransferase: CDIPT (123230889).
* 1-Phosphatidyl-D-myo-inositol => 1,2-Diacyl-sn-glycerol + Inositol 1-phosphate. 1-Phosphatidyl-D-myo-inositol + H2O <=> Inositol 1-phosphate + 1,2-Diacyl-sn-glycerol (R03332, EC 3.1.4.11). Catalysed by phosphatidylinositol phospholipase C, gamma-1: PLCG1 (123237416); phosphatidylinositol phospholipase C, delta: PLCD1 (123230631), PLCD4 (123242735), PLCD3 (123247564); phosphatidylinositol phospholipase C, beta: PLCB1 (123233371), PLCB2 (123234085), PLCB4 (123236899), PLCB3 (123252777); phosphatidylinositol phospholipase C, gamma-2: PLCG2 (123237042); phosphatidylinositol phospholipase C, epsilon: PLCE1 (123238224); phosphatidylinositol phospholipase C, zeta: PLCZ1 (123250022).
* Inositol 1-phosphate => myo-Inositol. Inositol 1-phosphate + H2O <=> myo-Inositol + Orthophosphate (R01185, EC 3.1.3.25). Catalysed by myo-inositol-1(or 4)-monophosphatase: IMPA1, IMPA2.
* 1,2-Diacyl-sn-glycerol => Phosphatidate. ATP + 1,2-Diacyl-sn-glycerol <=> ADP + Phosphatidate (R02240, EC 2.7.1.107). Catalysed by diacylglycerol kinase (ATP): DGKH (123242684), DGKD (123244740), DGKE (123246133), DGKG (123246858), DGKA (123248454), DGKI (123248621), DGKB (123249713), DGKQ (123250915), DGKZ (123251969), DGKK (123253701).
* Phosphatidate => CDP-diacylglycerol. CTP + Phosphatidate <=> Diphosphate + CDP-diacylglycerol (R01799, EC 2.7.7.41). Catalysed by phosphatidate cytidylyltransferase: CDS2 (123236999), CDS1 (123252217).
* 1-Phosphatidyl-D-myo-inositol => 1-Phosphatidyl-1D-myo-inositol 4-phosphate. ATP + 1-Phosphatidyl-D-myo-inositol <=> ADP + 1-Phosphatidyl-1D-myo-inositol 4-phosphate (R03361, EC 2.7.1.67). Catalysed by phosphatidylinositol 4-kinase A: PI4KA (123245687); phosphatidylinositol 4-kinase type 2: PI4K2A (123236351), 123244504, PI4K2B (123252445), 123254863; phosphatidylinositol 4-kinase B: PI4KB (123244293).
* 1-Phosphatidyl-1D-myo-inositol 4-phosphate => 1-Phosphatidyl-D-myo-inositol 4,5-bisphosphate. ATP + 1-Phosphatidyl-1D-myo-inositol 4-phosphate <=> ADP + 1-Phosphatidyl-D-myo-inositol 4,5-bisphosphate (R03469, EC 2.7.1.68). Catalysed by 1-phosphatidylinositol-4-phosphate 5-kinase: PIP5K1B (123233204), PIP5K1C (123243125), PIP5K1A (123244291).
* 1-Phosphatidyl-D-myo-inositol 4,5-bisphosphate => D-myo-Inositol 1,4,5-trisphosphate + 1,2-Diacyl-sn-glycerol. 1-Phosphatidyl-D-myo-inositol 4,5-bisphosphate + H2O <=> D-myo-Inositol 1,4,5-trisphosphate + 1,2-Diacyl-sn-glycerol (R03435, EC 3.1.4.11). Catalysed by phosphatidylinositol phospholipase C, gamma-1: PLCG1; phosphatidylinositol phospholipase C, delta: PLCD1, PLCD4, PLCD3; phosphatidylinositol phospholipase C, beta: PLCB1, PLCB2, PLCB4, PLCB3; phosphatidylinositol phospholipase C, gamma-2: PLCG2; phosphatidylinositol phospholipase C, epsilon: PLCE1; phosphatidylinositol phospholipase C, zeta: PLCZ1.
* D-myo-Inositol 1,4,5-trisphosphate => 1D-myo-Inositol 1,4-bisphosphate. D-myo-Inositol 1,4,5-trisphosphate + H2O <=> 1D-myo-Inositol 1,4-bisphosphate + Orthophosphate (R03394, EC 3.1.3.56). Catalysed by inositol polyphosphate 5-phosphatase INPP5A: INPP5A (123234402).
* 1D-myo-Inositol 1,4-bisphosphate => myo-Inositol 4-phosphate. 1D-myo-Inositol 1,3,4-trisphosphate + H2O <=> D-myo-Inositol 3,4-bisphosphate + Orthophosphate (R03427, EC 3.1.3.57). Catalysed by inositol polyphosphate 1-phosphatase: INPP1 (123242155).
* myo-Inositol 4-phosphate => myo-Inositol. myo-Inositol 4-phosphate + H2O <=> myo-Inositol + Orthophosphate (R01186, EC 3.1.3.25). Catalysed by myo-inositol-1(or 4)-monophosphatase: IMPA1, IMPA2.
* D-myo-Inositol 1,4,5-trisphosphate => 1D-myo-Inositol 1,3,4,5-tetrakisphosphate. ATP + D-myo-Inositol 1,4,5-trisphosphate <=> ADP + 1D-myo-Inositol 1,3,4,5-tetrakisphosphate (R03433, EC 2.7.1.127). Catalysed by 1D-myo-inositol-triphosphate 3-kinase: ITPKA (123235953), ITPKC (123240880), ITPKB (123246011).
* 1D-myo-Inositol 1,3,4,5-tetrakisphosphate => 1D-myo-Inositol 1,3,4-trisphosphate. 1D-myo-Inositol 1,3,4,5-tetrakisphosphate + H2O <=> 1D-myo-Inositol 1,3,4-trisphosphate + Orthophosphate (R03430, EC 3.1.3.56). Catalysed by inositol polyphosphate 5-phosphatase INPP5A: INPP5A.
* 1D-myo-Inositol 1,3,4-trisphosphate => D-myo-Inositol 3,4-bisphosphate. 1D-myo-Inositol 1,4-bisphosphate + H2O <=> myo-Inositol 4-phosphate + Orthophosphate (R03393, EC 3.1.3.57). Catalysed by inositol polyphosphate 1-phosphatase: INPP1.
* 1D-myo-Inositol 1,3,4-trisphosphate => 1D-myo-Inositol 1,3,4,6-tetrakisphosphate. ATP + 1D-myo-Inositol 1,3,4-trisphosphate <=> ADP + 1D-myo-Inositol 1,3,4,6-tetrakisphosphate (R03429, EC 2.7.1.159). Catalysed by inositol-1,3,4-trisphosphate 5/6-kinase / inositol-tetrakisphosphate 1-kinase: ITPK1 (123237854).
* 1D-myo-Inositol 1,3,4,6-tetrakisphosphate => 1D-myo-Inositol 1,3,4,5,6-pentakisphosphate. ATP + 1D-myo-Inositol 1,3,4,6-tetrakisphosphate <=> ADP + 1D-myo-Inositol 1,3,4,5,6-pentakisphosphate (R03478, EC 2.7.1.140). Catalysed by inositol-polyphosphate multikinase: IPMK (123236537).
* 1D-myo-Inositol 1,3,4,5,6-pentakisphosphate => Phytic acid. Phytic acid + ADP <=> 1D-myo-Inositol 1,3,4,5,6-pentakisphosphate + ATP (R05202, EC 2.7.1.158). Catalysed by inositol-pentakisphosphate 2-kinase: IPPK (123232031).
* Phytic acid => 1-Diphosinositol pentakisphosphate. ATP + Phytic acid <=> ADP + 1-Diphosinositol pentakisphosphate (R05799, EC 2.7.4.24). Catalysed by inositol-hexakisphosphate/diphosphoinositol-pentakisphosphate 1-kinase: PPIP5K2 (123236264), PPIP5K1 (123237887), 123251308.
* 1-Diphosinositol pentakisphosphate => 1D-myo-Inositol 1,5-bis(diphosphate) 2,3,4,6-tetrakisphosphate. ATP + 1-Diphosinositol pentakisphosphate <=> ADP + 1D-myo-Inositol 1,5-bis(diphosphate) 2,3,4,6-tetrakisphosphate (R10548, EC 2.7.4.21). Catalysed by inositol-hexakisphosphate 5-kinase: IP6K3 (123245268), IP6K1 (123248713), IP6K2 (123251207).
* Phytic acid => 5-PP-InsP5. ATP + Phytic acid <=> ADP + 5-PP-InsP5 (R09087, EC 2.7.4.21). Catalysed by inositol-hexakisphosphate 5-kinase: IP6K3, IP6K1, IP6K2.
* 5-PP-InsP5 => 1D-myo-Inositol 1,5-bis(diphosphate) 2,3,4,6-tetrakisphosphate. ATP + 5-PP-InsP5 <=> ADP + 1D-myo-Inositol 1,5-bis(diphosphate) 2,3,4,6-tetrakisphosphate (R08964, EC 2.7.4.24). Catalysed by inositol-hexakisphosphate/diphosphoinositol-pentakisphosphate 1-kinase: PPIP5K2, PPIP5K1, 123251308.
* 1D-myo-Inositol 1,3,4-trisphosphate => D-myo-Inositol 1,3-bisphosphate. 1D-myo-Inositol 1,3,4-trisphosphate + H2O <=> D-myo-Inositol 1,3-bisphosphate + Orthophosphate (R10950, EC 3.1.3.66). Catalysed by inositol polyphosphate-4-phosphatase: INPP4A (123242576), INPP4B (123251145).
* D-myo-Inositol 1,3-bisphosphate => Inositol 1-phosphate. D-myo-Inositol 1,3-bisphosphate + H2O <=> Inositol 1-phosphate + Orthophosphate (R03330, EC 3.1.3.64). Catalysed by myotubularin: MTM1 (123253322).
* 1D-myo-Inositol 1,3,4,5-tetrakisphosphate => 1D-myo-Inositol 1,3,4,5,6-pentakisphosphate. ATP + 1D-myo-Inositol 1,3,4,5-tetrakisphosphate <=> ADP + 1D-myo-Inositol 1,3,4,5,6-pentakisphosphate (R10953, EC 2.7.1.151). Catalysed by inositol-polyphosphate multikinase: IPMK.
* D-myo-Inositol 1,4,5-trisphosphate => 1D-myo-Inositol 1,4,5,6-tetrakisphosphate. ATP + D-myo-Inositol 1,4,5-trisphosphate <=> ADP + 1D-myo-Inositol 1,4,5,6-tetrakisphosphate (R05800, EC 2.7.1.151). Catalysed by inositol-polyphosphate multikinase: IPMK.
* 1D-myo-Inositol 1,4,5,6-tetrakisphosphate => 1D-myo-Inositol 1,3,4,5,6-pentakisphosphate. ATP + 1D-myo-Inositol 1,4,5,6-tetrakisphosphate <=> ADP + 1D-myo-Inositol 1,3,4,5,6-pentakisphosphate (R05801, EC 2.7.1.151). Catalysed by inositol-polyphosphate multikinase: IPMK.
* 1-Phosphatidyl-D-myo-inositol 4,5-bisphosphate => 1-Phosphatidyl-1D-myo-inositol 4-phosphate. 1-Phosphatidyl-D-myo-inositol 4,5-bisphosphate + H2O <=> 1-Phosphatidyl-1D-myo-inositol 4-phosphate + Orthophosphate (R04404, EC 3.1.3.36). Catalysed by inositol polyphosphate 5-phosphatase INPP5B/F: 123234316, INPP5B (123240457), OCRL (123253829); inositol polyphosphate 5-phosphatase INPP5E: INPP5E (123233616); synaptojanin: SYNJ1 (123242447).
* 1-Phosphatidyl-1D-myo-inositol 4-phosphate => 1-Phosphatidyl-1D-myo-inositol 3,4-bisphosphate. ATP + 1-Phosphatidyl-1D-myo-inositol 4-phosphate <=> ADP + 1-Phosphatidyl-1D-myo-inositol 3,4-bisphosphate (R05795, EC 2.7.1.154). Catalysed by phosphatidylinositol-4-phosphate 3-kinase: PIK3C2B (123247002), PIK3C2A (123252882); phosphoinositide-3-kinase regulatory subunit alpha/beta/delta: PIK3R1 (123236876), 123256513, 123256515.
* 1-Phosphatidyl-1D-myo-inositol 3,4-bisphosphate => 1-Phosphatidyl-1D-myo-inositol 3-phosphate. D-myo-Inositol 3,4-bisphosphate + H2O <=> 1D-myo-Inositol 3-phosphate + Orthophosphate (R04372, EC 3.1.3.66). Catalysed by inositol polyphosphate-4-phosphatase: INPP4A, INPP4B.
* 1-Phosphatidyl-1D-myo-inositol 3-phosphate => 1-Phosphatidyl-D-myo-inositol. 1-Phosphatidyl-1D-myo-inositol 3-phosphate + H2O <=> 1-Phosphatidyl-D-myo-inositol + Orthophosphate (R03363, EC 3.1.3.64, 3.1.3.67). Catalysed by myotubularin: MTM1; phosphatidylinositol-3,4,5-trisphosphate 3-phosphatase and dual-specificity protein phosphatase PTEN: PTEN (123233053).
* 1-Phosphatidyl-D-myo-inositol => 1-Phosphatidyl-1D-myo-inositol 3-phosphate. ATP + 1-Phosphatidyl-D-myo-inositol <=> ADP + 1-Phosphatidyl-1D-myo-inositol 3-phosphate (R03362, EC 2.7.1.137, 2.7.1.154). Catalysed by phosphatidylinositol 3-kinase: PIK3C3 (123252319); phosphatidylinositol-4-phosphate 3-kinase: PIK3C2B, PIK3C2A; phosphoinositide-3-kinase regulatory subunit alpha/beta/delta: PIK3R1, 123256513, 123256515.
* 1-Phosphatidyl-1D-myo-inositol 3-phosphate => 1-Phosphatidyl-1D-myo-inositol 3,5-bisphosphate. ATP + 1-Phosphatidyl-1D-myo-inositol 3-phosphate <=> ADP + 1-Phosphatidyl-1D-myo-inositol 3,5-bisphosphate (R05802, EC 2.7.1.150). Catalysed by 1-phosphatidylinositol-3-phosphate 5-kinase: PIKFYVE (123241918).
* 1-Phosphatidyl-1D-myo-inositol 3,5-bisphosphate => 1-Phosphatidyl-1D-myo-inositol 5-phosphate. 1-Phosphatidyl-1D-myo-inositol 3,5-bisphosphate + H2O <=> 1-Phosphatidyl-1D-myo-inositol 5-phosphate + Orthophosphate (R10928, EC 3.1.3.95). Catalysed by myotubularin: MTM1; myotubularin-related protein 1/2: MTMR2 (123238974), 123253861; myotubularin-related protein 3/4: MTMR4 (123243793), MTMR3 (123245361); myotubularin-related protein 6/7/8: MTMR6 (123238876), MTMR7 (123251816), MTMR8 (123253749); myotubularin-related protein 14: MTMR14 (123237174).
* 1-Phosphatidyl-1D-myo-inositol 5-phosphate => 1-Phosphatidyl-D-myo-inositol 4,5-bisphosphate. ATP + 1-Phosphatidyl-1D-myo-inositol 5-phosphate <=> ADP + 1-Phosphatidyl-D-myo-inositol 4,5-bisphosphate (R05803, EC 2.7.1.149). Catalysed by 1-phosphatidylinositol-5-phosphate 4-kinase: PIP4K2B (123243725), PIP4K2A (123249692), PIP4K2C (123250721).
* 1-Phosphatidyl-D-myo-inositol 4,5-bisphosphate => Phosphatidylinositol-3,4,5-trisphosphate. ATP + 1-Phosphatidyl-D-myo-inositol 4,5-bisphosphate <=> ADP + Phosphatidylinositol-3,4,5-trisphosphate (R04545, EC 2.7.1.153). Catalysed by phosphatidylinositol-4,5-bisphosphate 3-kinase catalytic subunit alpha/beta/delta: PIK3CD (123240288), PIK3CB (123242322), PIK3CA (123242831); phosphoinositide-3-kinase regulatory subunit alpha/beta/delta: PIK3R1, 123256513, 123256515.
* Phosphatidylinositol-3,4,5-trisphosphate => 1-Phosphatidyl-D-myo-inositol 4,5-bisphosphate. Phosphatidylinositol-3,4,5-trisphosphate + H2O <=> 1-Phosphatidyl-D-myo-inositol 4,5-bisphosphate + Orthophosphate (R04513, EC 3.1.3.67). Catalysed by phosphatidylinositol-3,4,5-trisphosphate 3-phosphatase and dual-specificity protein phosphatase PTEN: PTEN.
* 1-Phosphatidyl-D-myo-inositol 4,5-bisphosphate => 1-Phosphatidyl-1D-myo-inositol 5-phosphate. 1-Phosphatidyl-D-myo-inositol 4,5-bisphosphate + H2O <=> 1-Phosphatidyl-1D-myo-inositol 5-phosphate + Orthophosphate (R08981, EC 3.1.3.78). Catalysed by phosphatidylinositol-4,5-bisphosphate 4-phosphatase: PIP4P2 (123231880), PIP4P1 (123236082).
* Phosphatidylinositol-3,4,5-trisphosphate => 1-Phosphatidyl-1D-myo-inositol 3,4-bisphosphate. Phosphatidylinositol-3,4,5-trisphosphate + H2O <=> 1-Phosphatidyl-1D-myo-inositol 3,4-bisphosphate + Orthophosphate (R09827, EC 3.1.3.36, 3.1.3.86). Catalysed by inositol polyphosphate 5-phosphatase INPP5B/F: 123234316, INPP5B, OCRL; phosphatidylinositol-3,4,5-trisphosphate 5-phosphatase 1: INPP5D (123246888); phosphatidylinositol-3,4,5-trisphosphate 5-phosphatase 2: INPPL1 (123241205); inositol polyphosphate 5-phosphatase INPP5E: INPP5E; synaptojanin: SYNJ1.
* 1-Phosphatidyl-1D-myo-inositol 3,4-bisphosphate => 1-Phosphatidyl-1D-myo-inositol 4-phosphate. 1-Phosphatidyl-1D-myo-inositol 3,4-bisphosphate + H2O <=> 1-Phosphatidyl-1D-myo-inositol 4-phosphate + Orthophosphate (R06875, EC 3.1.3.64). Catalysed by myotubularin: MTM1.
* 1-Phosphatidyl-1D-myo-inositol 4-phosphate => 1,2-Diacyl-sn-glycerol + 1D-myo-Inositol 1,4-bisphosphate. 1-Phosphatidyl-1D-myo-inositol 4-phosphate + H2O <=> 1D-myo-Inositol 1,4-bisphosphate + 1,2-Diacyl-sn-glycerol (R10952, EC 3.1.4.11). Catalysed by phosphatidylinositol phospholipase C, gamma-1: PLCG1; phosphatidylinositol phospholipase C, delta: PLCD1, PLCD4, PLCD3; phosphatidylinositol phospholipase C, beta: PLCB1, PLCB2, PLCB4, PLCB3; phosphatidylinositol phospholipase C, gamma-2: PLCG2; phosphatidylinositol phospholipase C, epsilon: PLCE1; phosphatidylinositol phospholipase C, zeta: PLCZ1.
* 1-Phosphatidyl-1D-myo-inositol 4-phosphate => 1-Phosphatidyl-D-myo-inositol. 1-Phosphatidyl-1D-myo-inositol 4-phosphate + H2O <=> 1-Phosphatidyl-D-myo-inositol + Orthophosphate (R11680, EC 3.1.3.-). Catalysed by phosphatidylinositol 4-phosphatase: SACM1L (123249544); phosphatidylinositol 4-phosphatase: INPP5F (123238192).
* 1-Phosphatidyl-D-myo-inositol => 1-Phosphatidyl-1D-myo-inositol 5-phosphate. ATP + 1-Phosphatidyl-D-myo-inositol <=> ADP + 1-Phosphatidyl-1D-myo-inositol 5-phosphate (R10951, EC 2.7.1.150). Catalysed by 1-phosphatidylinositol-3-phosphate 5-kinase: PIKFYVE.

[Other genes on the map]
* CALML4 (123236129): calmodulin-like protein 4 isoform X1 [K02183]
* CALM2 (123236850): calmodulin-2 [K02183]
* CALM1 (123237842): calmodulin-1 isoform X1 [K02183]
* 123242560: calmodulin-alpha-like [K02183]
* CALML6 (123243054): calmodulin-like protein 6 [K02183]
* 123250523: calmodulin-alpha-like [K02183]
* 123256534: calmodulin-1-like [K02183]
* 123256535: calmodulin-1-like [K02183]
* PRKCA (123245333): protein kinase C alpha type isoform X1 [K02677; EC 2.7.11.13]
* ITPR1 (123247136): inositol 1,4,5-trisphosphate receptor type 1 [K04958]
* ITPR2 (123250011): inositol 1,4,5-trisphosphate receptor type 2 [K04959]
* ITPR3 (123246373): inositol 1,4,5-trisphosphate receptor type 3 [K04960]
* BPNT2 (123231701): Golgi-resident adenosine 3',5'-bisphosphate 3'-phosphatase [K15759; EC 3.1.3.7]
* 123235115: inositol monophosphatase 3-like [K15759; EC 3.1.3.7]
* PRKCB (123231861): protein kinase C beta type isoform X1 [K19662; EC 2.7.11.13]
* 123254168: protein kinase C gamma type-like [K19663; EC 2.7.11.13]
* 123255143: protein kinase C gamma type-like [K19663; EC 2.7.11.13]

The pathway described above: Phosphatidylinositol signaling system - Gracilinanus agilis (agile gracile opossum)
KEGG pathway gas04070
Class: Environmental Information Processing > Signal transduction
